# Fructose and mannose metabolism - Thiovibrio sp. Mzg5
KEGG pathway thiv00051
Organism: Thiovibrio sp. Mzg5
Projected from a reference pathway through KEGG orthologs, so not all of it need apply to this organism.
Only part of this genome's gene assignments is listed here.
Class: Metabolism > Carbohydrate metabolism

## Reactions
  D-Fructose 6-phosphate => D-Fructose 1,6-bisphosphate. ATP + D-Fructose 6-phosphate <=> ADP + D-Fructose 1,6-bisphosphate (R00756, EC 2.7.1.11). Catalysed by ATP-dependent phosphofructokinase / diphosphate-dependent phosphofructokinase: pfk-1 (MDB5_12370).
  D-Fructose 6-phosphate <=> D-Fructose 1,6-bisphosphate. Diphosphate + D-Fructose 6-phosphate <=> Orthophosphate + D-Fructose 1,6-bisphosphate (R00764, EC 2.7.1.90). Catalysed by ATP-dependent phosphofructokinase / diphosphate-dependent phosphofructokinase: pfk-1.
